PlantSEED subsystem: Glycolysis and Gluconeogenesis

Organism: Eucalyptus grandis. PlantSEED functional roles with their genes and reactions; genes were assigned by protein similarity to curated Arabidopsis enzymes.

NAD-dependent malic enzyme (EC 1.1.1.38)
  genes: Eucgr.E01713.1, Eucgr.D02251.1
  NAD + L-Malate <=> NADH + CO2 + Pyruvate
Pyruvate kinase (EC 2.7.1.40)
  genes: Eucgr.D02166.1, Eucgr.A02676.1, Eucgr.K01637.1, Eucgr.G02720.1, Eucgr.K02074.1, Eucgr.H00506.1, Eucgr.I02501.1, Eucgr.J01749.1, Eucgr.B03586.1, Eucgr.J00327.1
  ATP + Pyruvate <=> ADP + Phosphoenolpyruvate + H+
Phosphoenolpyruvate carboxylase (EC 4.1.1.31)
  genes: Eucgr.B03067.1, Eucgr.F01229.1, Eucgr.A01915.1
  Phosphoenolpyruvate + H2CO3 => Phosphate + Oxaloacetate
Phosphoenolpyruvate carboxykinase [ATP] (EC 4.1.1.49)
  genes: Eucgr.I00628.1
  ATP + Oxaloacetate <=> ADP + CO2 + Phosphoenolpyruvate
Enolase (EC 4.2.1.11)
  genes: Eucgr.J01952.1, Eucgr.A01554.1
  2-Phospho-D-glycerate <=> H2O + Phosphoenolpyruvate
Pyruvate,phosphate dikinase (EC 2.7.9.1)
  genes: Eucgr.B01186.1, Eucgr.H03642.1
  ATP + Phosphate + Pyruvate <=> PPi + AMP + Phosphoenolpyruvate + H+
NADP-dependent malic enzyme (EC 1.1.1.40)
  genes: Eucgr.C00609.1, Eucgr.C03762.1, Eucgr.C01003.1, Eucgr.J02940.1, Eucgr.F03074.1
  NADP + L-Malate <=> NADPH + CO2 + Pyruvate
Malate dehydrogenase (EC 1.1.1.37)
  genes: Eucgr.H02370.1, Eucgr.H02358.1, Eucgr.K02475.1, Eucgr.B00511.1, Eucgr.F03251.1, Eucgr.F01209.1, Eucgr.H03047.1, Eucgr.E01596.1, Eucgr.E01599.1
  NAD + L-Malate <=> NADH + Oxaloacetate + H+
Glycerol-3-phosphate dehydrogenase [NAD+] (EC 1.1.1.8)
  genes: Eucgr.G03143.1, Eucgr.G03271.1, Eucgr.A02311.1, Eucgr.J02265.1
  NAD + Glycerol-3-phosphate <=> NADH + H+ + Glycerone-phosphate
Fructose-bisphosphate aldolase class I (EC 4.1.2.13)
  genes: Eucgr.G01726.1, Eucgr.B02864.1, Eucgr.F02017.1, Eucgr.A01538.1, Eucgr.B03891.1, Eucgr.K02073.1, Eucgr.I01326.1
  beta-D-Fructose 1,6-bisphosphate <=> Glycerone-phosphate + Glyceraldehyde3-phosphate
  Sedoheptulose 1,7-bisphosphate <=> Glycerone-phosphate + D-Erythrose4-phosphate
Triosephosphate isomerase (EC 5.3.1.1)
  genes: Eucgr.I01374.1, Eucgr.J02049.1, Eucgr.J00008.1
  Glyceraldehyde3-phosphate <=> Glycerone-phosphate
Non-phosphorylating glyceraldehyde-3-phosphate dehydrogenase (NADP) (EC 1.2.1.9)
  genes: Eucgr.C01947.1, Eucgr.C02594.1
  H2O + NADP + Glyceraldehyde3-phosphate => NADPH + 2 H+ + 3-Phosphoglycerate
Phosphoglycerate kinase (EC 2.7.2.3)
  genes: Eucgr.F01476.1, Eucgr.F04463.1
  ATP + 3-Phosphoglycerate <=> ADP + 1,3-Bisphospho-D-glycerate
NAD-dependent glyceraldehyde-3-phosphate dehydrogenase (EC 1.2.1.12)
  genes: Eucgr.J02288.1, Eucgr.H04673.1, Eucgr.B00144.1, Eucgr.F04466.1, Eucgr.I01564.1, Eucgr.F01793.1
  NAD + Phosphate + Glyceraldehyde3-phosphate <=> NADH + H+ + 1,3-Bisphospho-D-glycerate
NADPH-dependent glyceraldehyde-3-phosphate dehydrogenase (EC 1.2.1.13)
  genes: Eucgr.I01564.1, Eucgr.F01793.1
  NADP + Phosphate + Glyceraldehyde3-phosphate <=> NADPH + H+ + 1,3-Bisphospho-D-glycerate
Protein CP12, regulation of Calvin cycle via association/dissociation of PRK/CP12/GAPDH complex
  genes: Eucgr.K03545.1, Eucgr.H01016.1
  NADP + Phosphate + Glyceraldehyde3-phosphate <=> NADPH + H+ + 1,3-Bisphospho-D-glycerate
  ATP + D-Ribulose5-phosphate <=> ADP + H+ + D-Ribulose 1,5-bisphosphate
2,3-bisphosphoglycerate-dependent phosphoglycerate mutase (EC 5.4.2.11)
  genes: Eucgr.F02446.1, Eucgr.F00493.1
  2-Phospho-D-glycerate <=> 3-Phosphoglycerate
2,3-bisphosphoglycerate-independent phosphoglycerate mutase (EC 5.4.2.12)
  genes: Eucgr.J01450.1, Eucgr.A00868.1, Eucgr.A00869.1, Eucgr.K01314.1
  2-Phospho-D-glycerate <=> 3-Phosphoglycerate
Hexokinase (EC 2.7.1.1)
  genes: Eucgr.J00734.1, Eucgr.B03711.1, Eucgr.C00569.1, Eucgr.C03728.1, Eucgr.C00559.1, Eucgr.C00983.1, Eucgr.C00975.1
  ATP + beta-D-Glucose <=> ADP + H+ + beta-D-Glucose 6-phosphate
  ATP + MANNOSE <=> ADP + H+ + D-mannose-6-phosphate
  ATP + alpha-D-Galactose <=> ADP + H+ + D-Galactose 1-phosphate
  ATP + alpha-D-Glucose <=> ADP + H+ + alpha-D-Glucose 6-phosphate
  ATP + beta-D-Fructose <=> ADP + H+ + beta-D-Fructose 6-phosphate
Glucose-6-phosphate isomerase (EC 5.3.1.9)
  genes: Eucgr.F02133.1, Eucgr.F01561.1
  beta-D-Glucose 6-phosphate <=> D-fructose-6-phosphate
  alpha-D-Glucose 6-phosphate <=> beta-D-Fructose 6-phosphate
Glycerol-3-phosphate dehydrogenase (EC 1.1.5.3)
  genes: Eucgr.G02866.1
  Glycerol-3-phosphate + Ubiquinone-8 => Glycerone-phosphate + Ubiquinol-8
Pyrophosphate-dependent fructose 6-phosphate-1-kinase (EC 2.7.1.90)
  genes: Eucgr.F01823.1, Eucgr.F03611.1, Eucgr.E03983.1, Eucgr.K00768.1
  PPi + beta-D-Fructose 6-phosphate <=> Phosphate + H+ + beta-D-Fructose 1,6-bisphosphate
Fructose-1,6-bisphosphatase, type I (EC 3.1.3.11)
  genes: Eucgr.F02711.1, Eucgr.B02757.1, Eucgr.B02755.1, Eucgr.I02616.1
  H2O + beta-D-Fructose 1,6-bisphosphate <=> Phosphate + beta-D-Fructose 6-phosphate
6-phosphofructokinase (EC 2.7.1.11)
  genes: Eucgr.I00555.1, Eucgr.D00956.1, Eucgr.A02923.1, Eucgr.C00956.1, Eucgr.C02986.1, Eucgr.F03086.1, Eucgr.C03703.1, Eucgr.C00617.1
  ATP + beta-D-Fructose 6-phosphate <=> ADP + H+ + beta-D-Fructose 1,6-bisphosphate
Sugar-terminal-phosphatase (EC 3.1.3.9/ EC 3.1.3.58)
  genes: Eucgr.D01168.1, Eucgr.D02150.1, Eucgr.D02152.1, Eucgr.D02149.1, Eucgr.C00613.1
  H2O + alpha-D-Glucose 6-phosphate => Phosphate + alpha-D-Glucose

Class: Central Carbon

MetaCyc pathways covered: gluconeogenesis I; glycolysis I (from glucose 6-phosphate); glycolysis IV (plant cytosol); glycolysis II (from fructose 6-phosphate); glycerol-3-phosphate shuttle